Hexose metabolism in Christiangramia flava JLT2011

Class: Carbohydrate metabolism. Proteins placed by automatic annotation (unreviewed entries).

Member: aldose 1-epimerase (EC 5.1.3.3). Genes: GRFL_0211 (A0A1L7I1B1), GRFL_0319 (A0A1L7I1J0), GRFL_0298 (A0A1L7I1S9), GRFL_2268 (A0A1L7I7B2)
  alpha-D-glucose = beta-D-glucose [RHEA:10264]
